A KEGG organism pathway
Organism: Halomonas sp. R57-5 (Prokaryotes > Bacteria > other Gammaproteobacteria > Halomonas)
Genes are placed on KEGG's reference pathway by orthology. The organism may not use every step.

[Genes]
- HALO2148: Transcription-repair-coupling factor [K03723; EC 5.6.2.4]
- HALO4425: UvrABC system protein A [K03701]
- HALO2526: UvrABC system protein B-Excinuclease ABC subunit B [K03702]
- HALO1867: UvrABC system protein C [K03703]
- HALO0059: DNA helicase, UvrD/REP type [K03657; EC 5.6.2.4]
- HALO2883: ATP-dependent DNA helicase rep [K03657; EC 5.6.2.4]
- HALO1658: Putative DNA helicase, DNA helicase UvrD/REP type domain [K03657; EC 5.6.2.4]
- HALO0984: DNA polymerase 1 [K02335; EC 2.7.7.7]
- HALO4161: DNA ligase B [K01972; EC 6.5.1.2]
- HALO3814: DNA ligase-Polydeoxyribonucleotide synthase [NAD(+)] [K01972; EC 6.5.1.2]
- HALO4286: Helicase, ATP-dependent, c2 type [K10844; EC 5.6.2.3]

This pathway is Nucleotide excision repair - Halomonas sp. R57-5.
KEGG pathway ham03420
Class: Genetic Information Processing > Replication and repair
